MapMan bin: RNA processing > pre-RNA splicing > spliceosome assembly and disassembly > RNA helicase activities > RNA helicase (Prp2)
Species: Glycine max
Database: MapMan bin assignment (MapMan store resource 533)
Identifier: 16.1.5.1.4
Parent bin: RNA processing > pre-RNA splicing > spliceosome assembly and disassembly > RNA helicase activities

Genes assigned to this bin (2):
- LOC100791029 (pre-mRNA-splicing factor ATP-dependent RNA helicase DEAH1)
- LOC100809559 (pre-mRNA-splicing factor ATP-dependent RNA helicase DEAH1)
